# Mc4r
Organism: Mus musculus (translated from human by orthology)
Identifier: P56450
Protein name: Melanocortin receptor 4

Regulation collected from pathway and interaction resources:
1. Pomc (Pro-opiomelanocortin) activates Mc4r [BioGRID, CellChatDB, CellPhoneDB, CellTalkDB, EMBRACE, Fantom5, Guide2Pharma, HINT, HPRD, Ramilowski2015, SIGNOR, STRING, connectomeDB2020, iTALK, scConnect; PMID 10493100, 11101306, 12165561, 8884876, 9058374, 11024027, 20371771, 20694162]
2. Agrp (Agouti-related protein) inhibits (majority of sources) or activates Mc4r [BioGRID, CellPhoneDB, CellTalkDB, EMBRACE, Fantom5, Guide2Pharma, HINT, HPMR, HPRD, Ramilowski2015, SIGNOR, STRING, Wang, connectomeDB2020, iTALK, scConnect; PMID 10318826, 11747427, 12815165, 9299416, 9311920, 20371771]
3. Asip (Agouti-signaling protein) inhibits Mc4r [CellTalkDB, Cellinker, EMBRACE, Fantom5, HPRD, Ramilowski2015, SIGNOR, connectomeDB2020, iTALK; PMID 9058374, 20371771]
4. Grk2 (G protein-coupled receptor kinase 2) inhibits Mc4r [HPRD, PhosphoPoint, PhosphoSite, SIGNOR, iPTMnet, phosphoELM; PMID 12639913]
5. Mrap (Melanocortin-2 receptor accessory protein) inhibits Mc4r [SIGNOR; PMID 19329486]
6. Mrap2 (Melanocortin-2 receptor accessory protein 2) inhibits Mc4r [SIGNOR; PMID 19329486]
7. Npy (Pro-neuropeptide Y) acts on Mc4r [CellTalkDB, Cellinker, EMBRACE, Fantom5, HPRD, Ramilowski2015, iTALK; PMID 12015205]
8. Prkaca (cAMP-dependent protein kinase catalytic subunit alpha) inhibits Mc4r [HPRD, PhosphoPoint, PhosphoSite, SIGNOR, iPTMnet, phosphoELM; PMID 12639913]
9. Signalling regulators without a cited paper, each acts on Mc4r: Grk1, Grk3, Grk4, Grk5, Grk6, Mknk2, Prkx [HPRD, PhosphoSite, phosphoELM]
10. Phosphorylation at Thr312 by Grk2 [HPRD, KEA, PhosphoSite, SIGNOR, phosphoELM; PMID 12639913]; Prkaca [HPRD, KEA, PhosphoSite, SIGNOR, phosphoELM; PMID 12639913]; Grk3 [HPRD, PhosphoSite, phosphoELM]; Grk4 [HPRD, PhosphoSite, phosphoELM]; Grk5 [HPRD, PhosphoSite, phosphoELM]; Grk6 [HPRD, PhosphoSite, phosphoELM]; Grk1 [HPRD, PhosphoSite, phosphoELM]; Mknk2 [HPRD, PhosphoSite, phosphoELM]; Prkx [HPRD, PhosphoSite, phosphoELM]
11. Phosphorylation at Ser329 by Grk2 [HPRD, KEA, PhosphoSite, SIGNOR, phosphoELM; PMID 12639913]; Prkaca [HPRD, KEA, PhosphoSite, SIGNOR, phosphoELM; PMID 12639913]; Grk3 [HPRD, PhosphoSite, phosphoELM]; Grk4 [HPRD, PhosphoSite, phosphoELM]; Grk5 [HPRD, PhosphoSite, phosphoELM]; Grk6 [HPRD, PhosphoSite, phosphoELM]; Grk1 [HPRD, PhosphoSite, phosphoELM]; Mknk2 [HPRD, PhosphoSite, phosphoELM]; Prkx [HPRD, PhosphoSite, phosphoELM]
12. Phosphorylation at Ser330 by Grk2 [HPRD, KEA, PhosphoSite, SIGNOR, phosphoELM; PMID 12639913]; Prkaca [HPRD, KEA, PhosphoSite, phosphoELM; PMID 12639913]; Grk3 [HPRD, PhosphoSite, phosphoELM]; Grk4 [HPRD, PhosphoSite, phosphoELM]; Grk5 [HPRD, PhosphoSite, phosphoELM]; Grk6 [HPRD, PhosphoSite, phosphoELM]; Grk1 [HPRD, PhosphoSite, phosphoELM]; Mknk2 [HPRD, PhosphoSite, phosphoELM]; Prkx [HPRD, PhosphoSite, phosphoELM]